Cell Envelope Biosynthesis in Mycobacterium triplex DSM 44626
Subsystem of EMBL GEMs Mycobacterium triplex DSM 44626, a genome-scale metabolic model of Mycobacterium triplex DSM 44626. It holds 60 reactions and 45 genes.
The model file names no subsystems; reactions are grouped by the subsystem or pathway that their identifiers have in BiGG, VMH, KEGG or MetaCyc, so a group may be only a fragment of its pathway.

reaction | equation | compartment | EC | gene rule | PMID
3-oxoacyl-[acyl-carrier-protein] synthase (n-C18:0) | H+ + Malonyl-[acyl-carrier protein] + Palmitoyl-ACP (n-C16:0ACP) → 3-Oxooctadecanoyl-[acyl-carrier protein] + Acyl carrier protein + CO2 | cytosol | 2.3.1.41 | - | -
3-oxoacyl-[acyl-carrier-protein] reductase (n-C18:0) | 3-Oxooctadecanoyl-[acyl-carrier protein] + H+ + NADPH ⇌ (R)-3-Hydroxyoctadecanoyl-[acyl-carrier protein] + NADP+ | cytosol | 1.1.1.100 | WP_036465268.1 or WP_036465316.1 or WP_036466167.1 or WP_036468381.1 or WP_036468937.1 or WP_036471664.1 | -
3-hydroxyacyl-[acyl-carrier-protein] dehydratase (n-C18:0) | (R)-3-Hydroxyoctadecanoyl-[acyl-carrier protein] → H2O + Trans-octadec-2-enoyl-[acyl-carrier protein] | cytosol | 4.2.1.61 | - | -
Enoyl-[acyl-carrier-protein] reductase (NADH) (n-C18:0) | H+ + NADH + Trans-octadec-2-enoyl-[acyl-carrier protein] → NAD+ + Octadecanoyl-ACP (n-C18:0ACP) | cytosol | 1.3.1.9 | WP_036471767.1 | -
D-alanine-D-alanine ligase (reversible) | 2 D-Alanine + ATP ⇌ ADP + D-Alanyl-D-alanine + H+ + Phosphate | cytosol | 6.3.2.4 | WP_036467949.1 | -
UDP-N-acetylmuramoyl-L-alanyl-D-glutamyl-meso-2,6-diaminopimeloyl-D-alanyl-D-alanine synthetase | D-Alanyl-D-alanine + ATP + UDP-N-acetylmuramoyl-L-alanyl-D-gamma-glutamyl-meso-2,6-diaminopimelate → ADP + H+ + Phosphate + UDP-N-acetylmuramoyl-L-alanyl-D-glutamyl-meso-2,6-diaminopimeloyl-D-alanyl-D-alanine | cytosol | 6.3.2.10 | WP_036469805.1 | -
Phospho-N-acetylmuramoyl-pentapeptide-transferase (meso-2,6-diaminopimelate) | Undecaprenyl phosphate + UDP-N-acetylmuramoyl-L-alanyl-D-glutamyl-meso-2,6-diaminopimeloyl-D-alanyl-D-alanine → Undecaprenyl-diphospho-N-acetylmuramoyl-L-alanyl-D-glutamyl-meso-2,6-diaminopimeloyl-D-alanyl-D-alanine + UMP | cytosol | 2.7.8.13 | WP_036469802.1 | -
UDP-N-acetylglucosamine-N-acetylmuramyl-(pentapeptide)pyrophosphoryl-undecaprenol N-acetylglucosamine transferase | UDP-N-acetyl-D-glucosamine + Undecaprenyl-diphospho-N-acetylmuramoyl-L-alanyl-D-glutamyl-meso-2,6-diaminopimeloyl-D-alanyl-D-alanine → H+ + Undecaprenyl-diphospho-N-acetylmuramoyl-(N-acetylglucosamine)-L-ala-D-glu-meso-2,6-diaminopimeloyl-D-ala-D-ala + UDP | cytosol | 2.4.1.227 | WP_036469795.1 | -
PBP substrate translocator | Undecaprenyl-diphospho-N-acetylmuramoyl-(N-acetylglucosamine)-L-ala-D-glu-meso-2,6-diaminopimeloyl-D-ala-D-ala [cytosol] ⇌ Undecaprenyl-diphospho-N-acetylmuramoyl-(N-acetylglucosamine)-L-ala-D-glu-meso-2,6-diaminopimeloyl-D-ala-D-ala [extracellular space] | several | - | WP_036472482.1 | -
Ethanolamine ammonia-lyase | Ethanolamine → Acetaldehyde + Ammonium | cytosol | 4.3.1.7 | - | -
Fatty-acid-CoA ligase (decanoate transport via vectoral Co-A coupling) | ATP [cytosol] + CoA [cytosol] + Decanoate (n-C10:0) [periplasm] + H+ [periplasm] → AMP [cytosol] + Decanoyl-CoA (n-C10:0CoA) [cytosol] + H+ [cytosol] + Diphosphate [cytosol] | several | - | WP_036465868.1 or WP_036467789.1 or WP_036468378.1 or WP_036470854.1 or WP_036470935.1 or WP_036471222.1 or WP_084163418.1 or WP_084163546.1 | -
Fatty-acid-CoA thioesterase (decanoate) | Decanoyl-CoA (n-C10:0CoA) + H2O → CoA + Decanoate (n-C10:0) + H+ | cytosol | 3.1.2.2 | WP_036473658.1 | -
Fatty-acid-CoA ligase (dodecanoate transport via vectoral Co-A coupling) | ATP [cytosol] + CoA [cytosol] + Dodecanoate (n-C12:0) [periplasm] + H+ [periplasm] → AMP [cytosol] + Dodecanoyl-CoA (n-C12:0CoA) [cytosol] + H+ [cytosol] + Diphosphate [cytosol] | several | - | WP_036465868.1 or WP_036467789.1 or WP_036468378.1 or WP_036470854.1 or WP_036470935.1 or WP_036471222.1 or WP_084163418.1 or WP_084163546.1 | -
Fatty-acid-CoA thioesterase (dodecanoate) | Dodecanoyl-CoA (n-C12:0CoA) + H2O → CoA + Dodecanoate (n-C12:0) + H+ | cytosol | 3.1.2.2 | WP_036473658.1 | -
Fatty-acid-CoA ligase (tetradecanoate transport via vectoral Co-A coupling) | ATP [cytosol] + CoA [cytosol] + H+ [periplasm] + Tetradecanoate (n-C14:0) [periplasm] → AMP [cytosol] + H+ [cytosol] + Diphosphate [cytosol] + Tetradecanoyl-CoA (n-C14:0CoA) [cytosol] | several | - | WP_036465868.1 or WP_036467789.1 or WP_036468378.1 or WP_036470854.1 or WP_036470935.1 or WP_036471222.1 or WP_084163418.1 or WP_084163546.1 | -
Fatty-acid-CoA thioesterase (tetradecanoate) | H2O + Tetradecanoyl-CoA (n-C14:0CoA) → CoA + H+ + Tetradecanoate (n-C14:0) | cytosol | 3.1.2.2 | WP_036468838.1 or WP_036473658.1 | -
Fatty-acid-CoA ligase (tetradecenoate transport via vectoral Co-A coupling) | ATP [cytosol] + CoA [cytosol] + H+ [periplasm] + Tetradecenoate (n-C14:1) [periplasm] → AMP [cytosol] + H+ [cytosol] + Diphosphate [cytosol] + Tetradecenoyl-CoA (n-C14:1CoA) [cytosol] | several | - | WP_036465868.1 or WP_036467789.1 or WP_036468378.1 or WP_036470935.1 or WP_036471222.1 or WP_084163418.1 or WP_084163546.1 | -
Fatty-acid-CoA thioesterase (tetradecenoate) | H2O + Tetradecenoyl-CoA (n-C14:1CoA) → CoA + H+ + Tetradecenoate (n-C14:1) | cytosol | - | WP_036473658.1 | -
Fatty-acid-CoA ligase (hexadecanoate transport via vectoral Co-A coupling) | ATP [cytosol] + CoA [cytosol] + H+ [periplasm] + Hexadecanoate (n-C16:0) [periplasm] → AMP [cytosol] + H+ [cytosol] + Palmitoyl-CoA (n-C16:0CoA) [cytosol] + Diphosphate [cytosol] | several | - | WP_036465868.1 or WP_036467789.1 or WP_036468378.1 or WP_036470854.1 or WP_036470935.1 or WP_036471222.1 or WP_084163418.1 or WP_084163546.1 | -
Fatty-acid-CoA thioesterase (hexadecanoate) | H2O + Palmitoyl-CoA (n-C16:0CoA) → CoA + H+ + Hexadecanoate (n-C16:0) | cytosol | 3.1.2.22 | WP_036468838.1 or WP_036473658.1 | -
Fatty-acid-CoA ligase (hexadecenoate transport via vectoral Co-A coupling) | ATP [cytosol] + CoA [cytosol] + H+ [periplasm] + Hexadecenoate (n-C16:1) [periplasm] → AMP [cytosol] + H+ [cytosol] + Hexadecenoyl-CoA (n-C16:1CoA) [cytosol] + Diphosphate [cytosol] | several | - | WP_036465868.1 or WP_036467789.1 or WP_036468378.1 or WP_036470935.1 or WP_036471222.1 or WP_084163418.1 or WP_084163546.1 | -
Fatty-acid-CoA thioesterase (hexadecenoate) | H2O + Hexadecenoyl-CoA (n-C16:1CoA) → CoA + H+ + Hexadecenoate (n-C16:1) | cytosol | - | WP_036473658.1 | -
Fatty-acid-CoA ligase (octadecanoate transport via vectoral Co-A coupling) | ATP [cytosol] + CoA [cytosol] + H+ [periplasm] + Octadecanoate (n-C18:0) [periplasm] → AMP [cytosol] + H+ [cytosol] + Diphosphate [cytosol] + Stearoyl-CoA (n-C18:0CoA) [cytosol] | several | - | WP_036465868.1 or WP_036467789.1 or WP_036468378.1 or WP_036470935.1 or WP_036471222.1 or WP_084163418.1 or WP_084163546.1 | -
Fatty-acid-CoA thioesterase (octadecanoate) | H2O + Stearoyl-CoA (n-C18:0CoA) → CoA + H+ + Octadecanoate (n-C18:0) | cytosol | 3.1.2.2 | WP_036468838.1 or WP_036473658.1 | -
Fatty-acid-CoA ligase (octadecenoate transport via vectoral Co-A coupling) | ATP [cytosol] + CoA [cytosol] + H+ [periplasm] + Octadecenoate (n-C18:1) [periplasm] → AMP [cytosol] + H+ [cytosol] + Octadecenoyl-CoA (n-C18:1CoA) [cytosol] + Diphosphate [cytosol] | several | - | WP_036465868.1 or WP_036467789.1 or WP_036468378.1 or WP_036470935.1 or WP_036471222.1 or WP_084163418.1 or WP_084163546.1 | -
Fatty-acid-CoA thioesterase (octadecenoate) | H2O + Octadecenoyl-CoA (n-C18:1CoA) → CoA + H+ + Octadecenoate (n-C18:1) | cytosol | - | WP_036473658.1 | -
Fatty-acid-CoA ligase (hexanoate transport via vectoral Co-A coupling) | ATP [cytosol] + CoA [cytosol] + H+ [periplasm] + Hexanoate (n-C6:0) [periplasm] → AMP [cytosol] + H+ [cytosol] + Hexanoyl-CoA (n-C6:0CoA) [cytosol] + Diphosphate [cytosol] | several | - | WP_036465868.1 or WP_036467789.1 or WP_036468378.1 or WP_036470854.1 or WP_036470935.1 or WP_036471222.1 or WP_084163418.1 or WP_084163546.1 | -
Fatty-acid-CoA thioesterase (hexanoate) | H2O + Hexanoyl-CoA (n-C6:0CoA) → CoA + H+ + Hexanoate (n-C6:0) | cytosol | - | WP_036473658.1 | -
Fatty-acid-CoA ligase (octanoate transport via vectoral Co-A coupling) | ATP [cytosol] + CoA [cytosol] + H+ [periplasm] + Octanoate (n-C8:0) [periplasm] → AMP [cytosol] + H+ [cytosol] + Octanoyl-CoA (n-C8:0CoA) [cytosol] + Diphosphate [cytosol] | several | - | WP_036465868.1 or WP_036467789.1 or WP_036468378.1 or WP_036470854.1 or WP_036470935.1 or WP_036471222.1 or WP_084163418.1 or WP_084163546.1 | -
Fatty-acid-CoA thioesterase (octanoate) | H2O + Octanoyl-CoA (n-C8:0CoA) → CoA + H+ + Octanoate (n-C8:0) | cytosol | - | WP_036473658.1 | -
Glucosamine-1-phosphate N-acetyltransferase | Acetyl-CoA + D-Glucosamine 1-phosphate → N-Acetyl-D-glucosamine 1-phosphate + CoA + H+ | cytosol | 2.3.1.157 | WP_036471248.1 | -
UDP-N-acetylglucosamine diphosphorylase | N-Acetyl-D-glucosamine 1-phosphate + H+ + UTP → Diphosphate + UDP-N-acetyl-D-glucosamine | cytosol | 2.7.7.23 | WP_036471248.1 | -
UDP-N-acetylglucosamine 1-carboxyvinyltransferase | Phosphoenolpyruvate + UDP-N-acetyl-D-glucosamine → Phosphate + UDP-N-acetyl-3-O-(1-carboxyvinyl)-D-glucosamine | cytosol | 2.5.1.7 | WP_036470692.1 | -
UDP-N-acetylenolpyruvoylglucosamine reductase | H+ + NADPH + UDP-N-acetyl-3-O-(1-carboxyvinyl)-D-glucosamine → NADP+ + UDP-N-acetylmuramate | cytosol | 1.3.1.98 | WP_036466521.1 | -
UDP-N-acetylmuramoyl-L-alanine synthetase | L-Alanine + ATP + UDP-N-acetylmuramate → ADP + H+ + Phosphate + UDP-N-acetylmuramoyl-L-alanine | cytosol | 6.3.2.8 | WP_036469793.1 | -
UDP-N-acetylmuramoyl-L-alanyl-D-glutamate synthetase | ATP + D-Glutamate + UDP-N-acetylmuramoyl-L-alanine → ADP + H+ + Phosphate + UDP-N-acetylmuramoyl-L-alanyl-D-glutamate | cytosol | 6.3.2.9 | WP_036469799.1 | -
UDP-N-acetylmuramoyl-L-alanyl-D-glutamyl-meso-2,6-diaminopimelate synthetase | Meso-2,6-Diaminoheptanedioate + ATP + UDP-N-acetylmuramoyl-L-alanyl-D-glutamate → ADP + H+ + Phosphate + UDP-N-acetylmuramoyl-L-alanyl-D-gamma-glutamyl-meso-2,6-diaminopimelate | cytosol | 6.3.2.13 | WP_036465216.1 or WP_084163442.1 | -
Alpha-D-glucose cytidylyltransferase | CTP + D-Glucose 1-phosphate + H+ ⇌ Diphosphate + CDP-glucose | cytosol | 2.7.7.33 | - | -
CDP glucose 4 6 dehydratase | CDP-glucose → H2O + CDP-4-dehydro-6-deoxy-D-glucose | cytosol | 4.2.1.45 | - | -
CDP 4 dehydro 6 deoxyglucose reductase | H+ + NADH + CDP-4-dehydro-6-deoxy-D-glucose → H2O + NAD+ + CDP-4-dehydro-3-6-dideoxy-D-glucose | cytosol | - | - | -
CDP abequose synthase | H+ + NADH + CDP-4-dehydro-3-6-dideoxy-D-glucose → NAD+ + CDP-abequose | cytosol | - | - | -
Abequosyl transferase | CDP-abequose + Undecaprenyl diphosphate galactose-rhamnose-mannose → CDP + H+ + Undecaprenyl diphosphate galactose-rhamnose-mannose-abequose | cytosol | - | - | -
O-antigen Acetyl-Transferase | Acetyl-CoA + Undecaprenyl diphosphate galactose-rhamnose-mannose-abequose → CoA + Undecaprenyl diphosphate galactose-rhamnose-mannose-abequose-acetyl | cytosol | - | - | -
Glucose-1-phosphate thymidylyltransferase | DTTP + D-Glucose 1-phosphate + H+ → DTDPglucose + Diphosphate | cytosol | 2.7.7.24 | WP_036466293.1 | -
DTDPglucose 4,6-dehydratase | DTDPglucose → DTDP-4-dehydro-6-deoxy-D-glucose + H2O | cytosol | 4.2.1.46 | WP_036465402.1 or WP_036466817.1 or WP_036468757.1 | -
DTDP-4-dehydrorhamnose 3,5-epimerase | DTDP-4-dehydro-6-deoxy-D-glucose → DTDP-4-dehydro-6-deoxy-L-mannose | cytosol | 5.1.3.13 | WP_036466814.1 or WP_084163533.1 | -
DTDP-4-dehydrorhamnose reductase | DTDP-4-dehydro-6-deoxy-L-mannose + H+ + NADPH → DTDP-L-rhamnose + NADP+ | cytosol | 1.1.1.133 | WP_036467221.1 | -
Rhamnosyl transferase | DTDP-L-rhamnose + Undecaprenyl diphosphate galactose → DTDP + H+ + Undecaprenyl diphosphate galactose-rhamnose | cytosol | - | - | -
Mannosyl transferase | GDP-D-mannose + Undecaprenyl diphosphate galactose-rhamnose → GDP + H+ + Undecaprenyl diphosphate galactose-rhamnose-mannose | cytosol | - | - | -
UTP-glucose-1-phosphate uridylyltransferase (irreversible) | D-Glucose 1-phosphate + H+ + UTP → Diphosphate + UDPglucose | cytosol | 2.7.7.9 | WP_036471307.1 | -
UDPglucose 6-dehydrogenase | H2O + 2 NAD+ + UDPglucose → 3 H+ + 2 NADH + UDP-D-glucuronate | cytosol | 1.1.1.22 | WP_036466289.1 | -
Glutamine-fructose-6-phosphate transaminase | D-Fructose 6-phosphate + L-Glutamine → D-Glucosamine 6-phosphate + L-Glutamate | cytosol | 2.6.1.16 | WP_036466864.1 | -
Phosphoglucosamine mutase | D-Glucosamine 1-phosphate ⇌ D-Glucosamine 6-phosphate | cytosol | 5.4.2.10 | - | -
Glutamate racemase | D-Glutamate ⇌ L-Glutamate | cytosol | 5.1.1.3 | WP_036470657.1 | -
Myo-inositol 1-phosphatase | H2O + 1D-myo-Inositol 1-phosphate → Myo-Inositol + Phosphate | cytosol | 3.1.3.25 | WP_036468821.1 or WP_036472315.1 | -
Undecaprenyl-diphosphatase | H2O + Undecaprenyl diphosphate → H+ + Phosphate + Undecaprenyl phosphate | cytosol | - | WP_036469184.1 or WP_036469762.1 | -
Undecaprenol-phosphate galactosephosphotransferase | 2 H+ + Undecaprenyl phosphate + UDPgalactose → UMP + Undecaprenyl diphosphate galactose | cytosol | - | - | -
Undecaprenyl-diphosphatase (periplasm) | H2O + Undecaprenyl diphosphate → H+ + Phosphate + Undecaprenyl phosphate | extracellular space | - | WP_036469184.1 | -
GDP-mannose phyrophosphatase | GDP-D-mannose + H2O → GMP + 2 H+ + D-Mannose 1-phosphate | cytosol | 3.6.1.21 | - | -
Mannose-1-phosphate guanylyltransferase (GDP) | GDP + H+ + D-Mannose 1-phosphate → GDP-D-mannose + Phosphate | cytosol | 2.7.7.22 | WP_036467227.1 | -

Genes: WP_036465268.1, WP_036465316.1, WP_036466167.1, WP_036468381.1, WP_036468937.1, WP_036471664.1, WP_036467949.1, WP_036471767.1, WP_036473658.1, WP_036468838.1, WP_036465868.1, WP_036467789.1, WP_036468378.1, WP_036470854.1, WP_036470935.1, WP_036471222.1, WP_084163418.1, WP_084163546.1, WP_036471248.1, WP_036466293.1, WP_036471307.1, WP_036466864.1, WP_036470657.1, WP_036467227.1, WP_036468821.1, WP_036472315.1, WP_036469802.1, WP_036466814.1, WP_084163533.1, WP_036467221.1, WP_036465402.1, WP_036466817.1, WP_036468757.1, WP_036465216.1, WP_084163442.1, WP_036472482.1, WP_036470692.1, WP_036469795.1, WP_036469799.1, WP_036469793.1, WP_036466521.1, WP_036469184.1, WP_036469762.1, WP_036466289.1, WP_036469805.1